Malonyl-CoA biosynthesis in Hansenula ciferrii

Class: Lipid metabolism. Proteins placed by automatic annotation (unreviewed entries).

Sub-pathway: malonyl-CoA from acetyl-CoA
Step 1 of 1: biotin carboxylase (EC 6.3.4.14); acetyl-CoA carboxylase (EC 6.4.1.2). Genes: ACC1 (BN7_5218, K0KVW0)
  N(6)-biotinyl-L-lysyl-[protein] + hydrogencarbonate + ATP = N(6)-carboxybiotinyl-L-lysyl-[protein] + ADP + phosphate + H(+) [RHEA:13501]
  hydrogencarbonate + acetyl-CoA + ATP = malonyl-CoA + ADP + phosphate + H(+) [RHEA:11308]
